Pathway: Tryptophan metabolism - Neomoorella thermoacetica DSM 2955
KEGG pathway mthz00380
Organism: Neomoorella thermoacetica DSM 2955 (Prokaryotes > Bacteria > Clostridia > Neomoorella)
The steps and any description are KEGG's general ones. This genome's genes are matched to them by orthology.
Class: Metabolism > Amino acid metabolism

Reactions
- L-Formylkynurenine => L-Kynurenine. L-Formylkynurenine + H2O <=> Formate + L-Kynurenine (R01959, EC 3.5.1.9). Catalysed by arylformamidase: kynB (MOTHA_c24440).
- Formylanthranilate => Anthranilate. Formylanthranilate + H2O <=> Formate + Anthranilate (R00988, EC 3.5.1.9). Catalysed by arylformamidase: kynB.
- 2-Oxoadipate => Glutaryl-CoA. 2-Oxoadipate + CoA + NAD+ <=> Glutaryl-CoA + CO2 + NADH + H+ (R01933, EC 1.2.1.-). Catalysed by dihydrolipoyl dehydrogenase: lpd (MOTHA_c18600).
- Acetoacetyl-CoA => Acetyl-CoA. 2 Acetyl-CoA <=> CoA + Acetoacetyl-CoA (R00238, EC 2.3.1.9). Catalysed by acetyl-CoA C-acetyltransferase: thlA (MOTHA_c13270).
- 5-Hydroxy-N-formylkynurenine => 5-Hydroxykynurenine. 5-Hydroxy-N-formylkynurenine + H2O <=> 5-Hydroxykynurenine + Formate (R04911, EC 3.5.1.9). Catalysed by arylformamidase: kynB.
